KBase model GCF_000970285.1: Propanoate metabolism
Organism: Methanosarcina horonobensis HB-1 = JCM 15518
3 reactions and 4 genes.
The model file names no subsystems; reactions are grouped by the subsystem or pathway that their identifiers have in BiGG, VMH, KEGG or MetaCyc, so a group may be only a fragment of its pathway.

reaction | equation | compartment | EC | gene rule | PMID
rxn00669_c0: Propanoate:CoA ligase (ADP-forming) | ATP + CoA + Propionate ⇌ ADP + Phosphate + Propionyl-CoA | cytosol | 6.2.1.13 | MSHOH_RS05710 | -
rxn00670_c0: propanoyl-CoA:phosphate propanoyltransferase | Phosphate + Propionyl-CoA ⇌ CoA + Propionyl phosphate | cytosol | 2.3.1.-, 2.3.1.222, 2.3.1.8 | pta | -
rxn00985_c0: ATP:propanoate phosphotransferase | ATP + Propionate ⇌ ADP + Propionyl phosphate | cytosol | 2.7.2.1, 2.7.2.15 | MSHOH_RS04990 and MSHOH_RS04995 | -